MapMan bin: Coenzyme metabolism > thiamine pyrophosphate biosynthesis
Species: Cucumis sativus L.
Database: MapMan bin assignment (PLAZA 5.0)
Identifier: 7.2
Parent bin: Coenzyme metabolism
Child terms with annotated genes: Coenzyme metabolism > thiamine pyrophosphate biosynthesis > hydroxymethylpyrimidine diphosphate biosynthesis (5); Coenzyme metabolism > thiamine pyrophosphate biosynthesis > thiazole biosynthesis (2); Coenzyme metabolism > thiamine pyrophosphate biosynthesis > thiamine diphosphokinase (1)

Coenzyme metabolism > thiamine pyrophosphate biosynthesis > hydroxymethylpyrimidine diphosphate biosynthesis (5):
CsaV3_1G036050, CsaV3_1G045030, CsaV3_5G012690, CsaV3_5G012700, CsaV3_5G012850

Coenzyme metabolism > thiamine pyrophosphate biosynthesis > thiazole biosynthesis (2):
CsaV3_3G011380, CsaV3_3G005340

Coenzyme metabolism > thiamine pyrophosphate biosynthesis > thiamine diphosphokinase (1):
- CsaV3_7G029140
